L-methionine biosynthesis via salvage pathway in Prochlorococcus marinus subsp. pastoris str. CCMP1986

Class: Amino-acid biosynthesis. Proteins placed by automatic annotation (unreviewed entries).

Sub-pathway: S-methyl-5-thio-alpha-D-ribose 1-phosphate from S-methyl-5'-thioadenosine (phosphorylase route)
Step 1 of 1: S-methyl-5'-thioadenosine phosphorylase (EC 2.4.2.28). Genes: mtnP (PMM0301, Q7V2Z6)
  S-methyl-5'-thioadenosine + phosphate = 5-(methylsulfanyl)-alpha-D-ribose 1-phosphate + adenine [RHEA:11852]
